Organism: Aegilops tauschii
Source: MapMan bin assignment (PLAZA 5.0)

Genes assigned to this bin (4):
AET1Gv20321300, AET1Gv20720600, AET2Gv20124800, AET4Gv20258600

MapMan bin: Cytoskeleton organisation > microfilament network > myosin microfilament-based motor protein activities > myosin adaptor protein (MadA)
Identifier: 20.2.4.4
Parent bin: Cytoskeleton organisation > microfilament network > myosin microfilament-based motor protein activities
